resveratrol biosynthesis

Organism: Spirodela polyrhiza
Source: SpirodelaCyc enzyme list, placed on PMN pathways by enzyme name (computationally predicted pathway/genome database)

Identifier: PWY-84
Pathway class: Stilbene Biosynthesis; Stilbene Phytoalexin Biosynthesis
Linked pathways: (E)-4-coumaroyl-CoA -> phenylpropanoid biosynthesis
Evidence in the reference record: computational

Summary (from the reference record of this pathway):
General background: Resveratrol (3,5,4'-trihydroxystilbene) is the major polyphenol produced in a restricted number of plant genera with Vitis, Arachis and Pinus as the prime representatives where it is formed as a general response to biotic and abiotic stress. Resveratrol has been recognized as a stilbene-type phytoalexin [PMID 8421520] [PMID 9127691] and represents a parent compound of a family of molecules such as glucosides (e.g. piceid) [PMID 12697026], methylated derivatives (e.g. pterostilbene) and oligomers (α-viniferin, ε-viniferin) [PMID 10552833] with some of them expressing a higher fungicide toxicity than resveratrol itself. The enzyme, stilbene synthase (STS), catalyzing the formation of either resveratrol from p-coumaryl-CoA and/or pinosylvin (pinosylvin metabolism) from cinnamoyl-CoA belongs to the plant specific polyketide synthases and is closely related to the chalcone synthase(s) (CHS) [PMID 2033084] [PMID 8083886]. However, and although both enzymes use the same condensation mechanism up to the tetraketide intermediate the ring closure is different leading to resveratrol via a aldol-type cyclization and decarboxylation (STS) and to naringenin chalcone by means of a Claisen-type cyclization (CHS) [PMID 11432743]. While chalcone synthase is present in most higher plants stilbene synthase has a much more resticted distribution in the plant kingdom. It has been demonstrated that CHS and STS share a high similarity on the DNA and protein level [PMID 2450022] and that the enzyme(s) activity and specificity can be altered by just a few changes on the nucleotide level [PMID 2200709] [PMID 2033084] [PMID 1400374] [PMID 8083886]. Stilbenes have been shown to possess a number of attributes that makes them a desirable compound class for genetic engineering. The introduction of stilbene synthase to plant species devoid of this enzymes leads to the formation of resveratrol [PMID 2103451] and its 3-O-glucosid (piceid) [PMID 8421520], at the same time diminishing the content of the antinutritive sinapate esters in Brassica napus [PMID 16160820] (sinapate ester biosynthesis) or enhancing the tolerance against the grapevine mold Botrytis cinera [PMID 11432907]. The often observed glucosylation of resveratrol has been discussed as protective measure to prevent molecules from enzymic oxidation and therefore extending the half-life of these compounds in the cell [PMID 12697026]. The increase or introduction of resveratrol and its derivatives in plants is highly beneficial for the human diet since stilbenes have been demonstrated to have cardioprotective effects and anticancer properties [PMID 15517885] [PMID 9127691]. About the pathway: Resveratrol is synthesized from p-coumaroyl-CoA and 3 molecules of malonyl-CoA. The enzyme stilbene (or resveratrol) synthase is not very specific and can also accept other CoA esters, aliphatic as well as aromatic ones as primers for poylyketide synthesis including substrates not being present in plants [PMID 12620343] [PMID 11432743]. It is therefore considered as one of the major generators of carbon skeleton diversity in natural products. A common observation for this type of reactions is the occurrence of derailment products such as bis-noryangonin and p-coumaroyltriacetic acid lactone. The formation of bis-noryangonin has been detected in most stilbene synthase catalyzed reactions [PMID 12620343] [PMID 11432743] and has been described as an artificial bye-product of the chalcone/stilbene synthase reaction after the addition of 2 malonyl-CoA [PMID 1155951]. However, the enzyme responsible for the catalysis of bisnoryangonin, i.e. styrylpyrone synthase has been partially purified from Equisetum arvense and demonstrated to be different from chalcone oder stilbene synthase. The enzyme also accepts with lower efficiency caffeoyl-CoA which leads to the formation of hispidin (hispidin) representing another styrylpyrone detected in this more primitive gametophyte. The formation of p-coumaroyltriacetic acid lactone is catalyzed by a novel enzyme distinct from stilbene synthase [PMID 10469148]. The enzyme converts p-coumaryl-CoA and 3 molecules of malonyl-CoA to a novel pyrone, a linear tetraketide which has been elongated but not cyclized, i.e. p-coumaroyltriacetate. The final cyclization to p-coumaryltriacetic acid lactone occurs spontaneously.

Reactions in order:
1. 2 H+ + (E)-4-coumaroyl-CoA + H2O + 3 malonyl-CoA => 4 coenzyme A + 3 CO2 + p-coumaroyltriacetate (EC 2.3.1; RXN-7577)
   no enzyme is linked to this step in the database
2. H+ + (E)-4-coumaroyl-CoA + 2 malonyl-CoA => bis-noryangonin + 3 coenzyme A + 2 CO2 (EC 2.3.1; RXN-7575)
   enzyme: bis-noryangonin synthase, encoded by SPIPO16G0013800, SPIPO1G0062300
3. 3 H+ + (E)-4-coumaroyl-CoA + 3 malonyl-CoA => trans-resveratrol + 4 coenzyme A + 4 CO2 (EC 2.3.1.95; RXN-87)
   no enzyme is linked to this step in the database
4. p-coumaroyltriacetate => p-coumaroyltriacetic acid lactone + H2O (RXN-7578; spontaneous)
   follows step 1

Genes (2): SPIPO16G0013800, SPIPO1G0062300
